# AA26G00448 targets

Organism: Aethionema arabicum
Source: PlantRegMap
Method: promoter motif matches that lie in conserved elements or pass the FunTFBS conservation filter

Targets with a functional binding site (FunTFBS) (40):
AA112G00012, AA1080G00003, AA13G00072, AA10G00235, AA40G00049, AA53G00551, AA26G00783, AA58G00009, AA96G00068, AA33G00147, AA15G00202, AA328G00001, AA10G00439, AA87G00239, AA10G00309, AA32G00467, AA53G00292, AA44G00326, AA16G00026, AA26G00172, AA30G00220, AA46G00070, AA26G00619, AA30G00364, AA40G00569,
AA2G00075, AA38G00049, AA32G01108, AA10G00474, AA27G00214, AA32G00344, AA452G00005, AA1G00008, AA30G00269, AA10G00222, AA6G00187, AA6G00213, AA79G00020, AA57G00127, AA39G00549

Targets with a motif in a conserved element (140):
AA343G00007, AA9G00205, AA30G00299, AA140G00015, AA40G00441, AA57G00205, AA39G00127, AA44G00162, AA53G00274, AA32G00483, AA39G00185, AA19G00336, AA61G00249, AA15G00231, AA18G00081, AA10G00104, AA61G00177, AA10G00282, AA172G00004, AA90G00050, AA60G00160, AA15G00226, AA31G00260, AA4G00246, AA26G00725,
AA15G00223, AA53G00457, AA57G00328, AA46G00010, AA15G00228, AA20G00132, AA67G00010, AA7G00011, AA33G00329, AA27G00206, AA93G00020, AA55G00037, AA31G00439, AA72G00017, AA93G00126, AA40G00245, AA27G00154, AA15G00227, AA15G00221, AA2G00106, AA21G00428, AA15G00220, AA15G00224, AA39G00030, AA7G00132,
AA26G00031, AA25G00132, AA40G00320, AA37G00183, AA44G00670, AA45G00005, AA531G00001, AA102G00281, AA57G00244, AA27G00155, AA20G00131, AA12G00011, AA20G00021, AA46G00025, AA150G00002, AA54G00197, AA32G00030, AA25G00149, AA31G00275, AA4G00209, AA44G00579, AA21G00473, AA18G00094, AA15G00229, AA50G00041,
AA42G00036, AA23G00077, AA57G00079, AA20G00034, AA26G00183, AA61G00515, AA15G00160, AA57G00165, AA19G00214, AA53G00222, AA33G00079, AA57G00243, AA19G00317, AA27G00157, AA39G00498, AA5G00289, AA27G00159, AA38G00008, AA33G00273, AA29G00243, AA11G00053, AA54G00196, AA105G00027, AA119G00010, AA65G00291,
AA13G00131, AA2G00218, AA8G00184, AA166G00006, AA13G00042, AA2G00013, AA33G00173, AA361G00005, AA15G00225, AA102G00284, AA27G00152, AA27G00153, AA39G00226, AA33G00236, AA25G00068, AA139G00006, AA27G00158, AA15G00222, AA507G00001, AA29G00291, AA44G00534, AA21G00389, AA104G00013, AA32G00003, AA27G00156,
AA5G00101, AA3G00159, AA31G00802, AA87G00097, AA40G00585, AA12G00082, AA19G00465, AA46G00124, AA15G00230, AA56G00066, AA26G00465, AA39G00271, AA93G00125, AA18G00080, AA102G00168
